PpGpp biosynthesis in Rodentibacter myodis

Class: Purine metabolism. Proteins placed by automatic annotation (unreviewed entries).

Sub-pathway: ppGpp from GDP
Step 1 of 1: guanosine-3',5'-bis(diphosphate) 3'-diphosphatase (EC 3.1.7.2). Genes: BKL49_00890 (A0A1V3JVB3)
  guanosine 3',5'-bis(diphosphate) + H2O = GDP + diphosphate + H(+) [RHEA:14253]
